Glycogen biosynthesis in Mytilus galloprovincialis

Class: Glycan biosynthesis. Proteins placed by automatic annotation (unreviewed entries).

Member: glycogen(starch) synthase (EC 2.4.1.11). Genes: MGAL_10B011801 (A0A8B6G054)
  [(1->4)-alpha-D-glucosyl](n) + UDP-alpha-D-glucose = [(1->4)-alpha-D-glucosyl](n+1) + UDP + H(+) [RHEA:18549]
Member: UTP--glucose-1-phosphate uridylyltransferase (EC 2.7.7.9). Genes: MGAL_10B071031 (A0A8B6ESB0)
  alpha-D-glucose 1-phosphate + UTP + H(+) = UDP-alpha-D-glucose + diphosphate [RHEA:19889]
